miR-96 (seed UUGGCAC)
Xenopus tropicalis, TargetScanHuman 8.0

Members: xtr-miR-96 UUUGGCACUAGCACAUUUUUGCU

Method: default predictions from seed matches in 3' UTRs; a lower score predicts stronger repression; sites lie in this species' sequence aligned to the human 3' UTR, and genes are matched by the human symbol

Cumulative weighted context++ score -0.4 or lower (45):
adgrb3, ajap1, ankrd27, cdh20, celf2, col13a1, COL25A1, cpeb1, ebf3, eif4ebp2, fhl1, foxo1, foxp2, gad2, galnt2, gap43, gdnf, grm5, inpp5a, lhx1, lrrc7, mab21l2, mbnl1, myrip, nexmif,
nova1, pdlim7, plppr4, prkce, prrx1, ptger3, rev1, sh3bp5, slc1a1, slc25a42, spin1, st8sia3, tcf7l2, ube2g1, unc13c, zfand5, zhx1, zic2, zic3, znf488

Score from -0.4 to -0.2 (68):
AC012215.1, amph, ARHGAP19-SLIT1, arhgap24, b3galt2, basp1, bhlhe22, bicc1, bicd2, CCDC144A, cdc42bpb, celf1, celsr1, clptm1l, clvs2, derl2, dgcr2, efna5, eomes, epb41l3, evi5, fam171a1, frmpd4, frs2, fst,
fxr1, gnaq, gphn, grb2, grm7, hes1, irs1, jazf1, kif5b, kpnb1, ktn1, lgi1, lrch2, mfrp, mtss1, myb, nav3, ncald, nrn1, nyap2, pax5, pcsk5, phf21b, phip, pmepa1,
ppp3ca, ppp3r1, ppp4r3a, prdm16, ptgr3, rab35, rac1, rnd3, RPL36A-HNRNPH2, sh3kbp1, slitrk4, spsb1, tox3, USP6, xkr4, yes1, zdhhc17, zfhx4

Score weaker than -0.2, or not scored (118):
acvr1, adam23, adamts18, adgrl2, adgrl3, ago4, ankrd28, arid2, arid4a, arrdc3, atxn1, bach2, bnc2, cacna2d1, cadm2, cep85l, cobl, coro1c, cyrib, dnaaf9, dock4, dock9, ebf1, efnb2, ei24,
eif3j, elapor2, elavl2, elavl4, ell2, esrrg, fam110b, fam222b, fbxo33, fem1c, fgf9, fmr1, fn1, foxn3, foxo3, foxp1, fyn, gpm6a, gpm6b, gpr6, gpr85, grid1, igf1r, isl1, jade2,
jmjd1c, kcnh5, klhl2, kpna3, ldb3, lmnb2, lrrc4, lsm14a, magi1, marchf3, mecom, med14, mitf, mrtfb, nipbl, numb, pcdh8, pclo, pcmt1, pcnx1, pde7b, pdgfra, phf12, phyhipl, pi4k2b,
plekha7, ppp1r12a, ppp4r2, prdm1, psme4, qki, rab6b, rad23b, rap2b, rasa1, rdx, rgs17, rhobtb1, scn1a, scn2a, scn3a, sec62, sema6a, slain2, SLFN12, sox5, sox6, sp3, spen, SPIN3,
SPIN4, stmn2, tbx15, tead1, tenm4, tiam1, tnpo1, tnrc6a, tox, tox2, tp53inp1, unc5d, usp15, vldlr, wipi2, ywhae, ywhag, zeb1
